Nitrospira sp. isolate NOB03 (Dengtongchu/Genome-metabolic-model): Valine, leucine and isoleucine degradation
Organism: Nitrospira sp.
10 reactions and 9 genes.
The model file names no subsystems; reactions are grouped by the subsystem or pathway that their identifiers have in BiGG, VMH, KEGG or MetaCyc, so a group may be only a fragment of its pathway.

1. 3-hydroxyacyl-CoA dehydratase (3-hydroxyisobutyryl-CoA) (mitochondria), EC 4.2.1.17
   2-Methylprop-2-enoyl-CoA + H2O => (S)-3-Hydroxyisobutyryl-CoA  (cytosol)
   Genes: MEX5218357_1

2. Methylcrotonoyl-CoA carboxylase, EC 6.4.1.4
   3-Methylbut-2-enoyl-CoA + ATP + Bicarbonate => 3-Methylglutaconyl-CoA + ADP + H+ + Phosphate  (cytosol)
   Genes: MEX5218358_1

3. Methylglutaconyl-CoA hydratase, EC 4.2.1.18
   3-Methylglutaconyl-CoA + H2O <=> Hydroxymethylglutaryl CoA  (cytosol)
   Genes: MEX5218357_1

4. 2-oxoisovalerate dehydrogenase (acylating; 4-methyl-2-oxopentaoate), EC 1.2.1.25
   4-Methyl-2-oxopentanoate + CoA + NAD+ <=> CO2 + Isovaleryl-CoA + NADH  (cytosol)
   Genes: (MEX5218364_1 and MEX5218365_1) or (MEX5218364_1 and MEX5218366_1) or (MEX5216915_1 and MEX5218364_1 and MEX5218366_1) or (MEX5216915_1 and MEX5218364_1 and MEX5218365_1 and MEX5218366_1)

5. 2-oxoisovalerate dehydrogenase (acylating; 3-methyl-2-oxobutanoate), EC 1.2.1.25
   3-Methyl-2-oxobutanoate + CoA + NAD+ => CO2 + Isobutyryl-CoA + NADH  (cytosol)
   Genes: (MEX5218364_1 and MEX5218365_1) or (MEX5218364_1 and MEX5218366_1) or (MEX5216915_1 and MEX5218364_1 and MEX5218366_1) or (MEX5216915_1 and MEX5218364_1 and MEX5218365_1 and MEX5218366_1)

6. 2-oxoisovalerate dehydrogenase (acylating; 3-methyl-2-oxopentanoate), EC 1.2.1.25
   (S)-3-Methyl-2-oxopentanoate + CoA + NAD+ => 2-Methylbutanoyl-CoA + CO2 + NADH  (cytosol)
   Genes: (MEX5218364_1 and MEX5218365_1) or (MEX5218364_1 and MEX5218366_1) or (MEX5216915_1 and MEX5218364_1 and MEX5218366_1) or (MEX5216915_1 and MEX5218364_1 and MEX5218365_1 and MEX5218366_1)

7. 2-oxoisovalerate dehydrogenase (acylating; 3-methyl-2-oxopentanoate), EC 1.3.99.3
   2-Methylbutanoyl-CoA + FAD => Trans-2-Methylbut-2-enoyl-CoA + FADH2  (cytosol)

8. 2 Methylprop 2 enoyl CoA  2 Methylbut 2 enoyl CoA, EC 4.2.1.17
   Trans-2-Methylbut-2-enoyl-CoA + H2O => (S)-3-Hydroxy-2-methylbutyryl-CoA  (cytosol)
   Genes: MEX5218354_1 or MEX5218357_1

9. 3 hydroxyacyl CoA dehydrogenase  2 Methylacetoacetyl CoA, EC 1.1.1.178, 1.1.1.35
   (S)-3-Hydroxy-2-methylbutyryl-CoA + NAD+ <=> 2-Methyl-3-acetoacetyl-CoA + H+ + NADH  (cytosol)
   Genes: MEX5219057_1

10. 2-Methylacetyl-CoA thiolase, EC 2.3.1.16, 2.3.1.9
   2-Methyl-3-acetoacetyl-CoA + CoA => Acetyl-CoA + Propanoyl-CoA  (cytosol)
   Genes: MEX5218363_1